Tyms
Organism: Rattus norvegicus (translated from human by orthology)
Evidence: text mining, prediction, high-throughput screens or automatic expansion of pathway diagrams; not curated as such by hand
Identifier: P45352
Protein name: Thymidylate synthase

Text-mined or predicted regulation:
1. A6HC66 regulates transcription of Tyms [HTRIdb, PAZAR, DoRothEA confidence D; PMID 19828020]
2. Transcription factors without a cited paper, each regulates transcription of Tyms: A0A8I5ZMQ8, Egr1, Ets1, Hnf4a, Prdm14, Tfap2c, Zfp263 [PAZAR, DoRothEA confidence D]; Usf2 [RegNetwork, TRED, DoRothEA confidence D]